L-homocysteine biosynthesis in Endocarpon pusillum

Class: Amino-acid biosynthesis. Proteins placed by automatic annotation (unreviewed entries).

Sub-pathway: L-homocysteine from S-adenosyl-L-homocysteine
Step 1 of 1: adenosylhomocysteinase (EC 3.13.2.1). Genes: SAH1 (GJ744_000727, A0A8H7E1N5)
  S-adenosyl-L-homocysteine + H2O = L-homocysteine + adenosine [RHEA:21708]
